Organism: Pinus taeda

Inferred computationally, by protein orthology, from the curated rice pathway; names of forms and residue numbers follow that pathway's proteins.

Steps:

Reaction 1: a fatty acid+coenzyme A+ATP->a fatty acyl CoA+diphosphate+AMP
Equation: a fatty acid + CoA-SH + ATP -> FACoA + PPi + AMP
Takes place in: cytosol
Catalysed by: PITA_000003730-RA, long-chain fatty acid-CoA ligase activity (EC 6.2.1.3)
Where:
  a fatty acid = fatty acid
  CoA-SH = coenzyme A(4-)
  FACoA = fatty acyl-CoA(4-)

Members (1): PITA_000003730-RA

These steps make up the pathway: Acyl-CoA synthetase pathway
Plant Reactome R-PTA-1119623

Parent pathway: Fatty acid and lipid metabolism